A KEGG organism pathway
Organism: Thauera sinica (Prokaryotes > Bacteria > Betaproteobacteria > Thauera)
Derived from the reference map by orthology, which does not show that the pathway is active here.

Reactions:
1D-myo-Inositol 3-phosphate => myo-Inositol. 1D-myo-Inositol 3-phosphate + H2O <=> myo-Inositol + Orthophosphate (R01187, EC 3.1.3.25). Catalysed by myo-inositol-1(or 4)-monophosphatase: CCZ27_08385, CCZ27_13820.
Inositol 1-phosphate => myo-Inositol. Inositol 1-phosphate + H2O <=> myo-Inositol + Orthophosphate (R01185, EC 3.1.3.25). Catalysed by myo-inositol-1(or 4)-monophosphatase: CCZ27_08385, CCZ27_13820.
3-Oxopropanoate => Acetyl-CoA. 3-Oxopropanoate + CoA + NAD+ <=> Acetyl-CoA + CO2 + NADH + H+ (R00705, EC 1.2.1.18, 1.2.1.27). Catalysed by malonate-semialdehyde dehydrogenase (acetylating) / methylmalonate-semialdehyde dehydrogenase: mmsA (CCZ27_07465).
3-Oxopropanoate => Acetyl-CoA. 3-Oxopropanoate + CoA + NADP+ <=> Acetyl-CoA + CO2 + NADPH + H+ (R00706, EC 1.2.1.18). Catalysed by malonate-semialdehyde dehydrogenase (acetylating) / methylmalonate-semialdehyde dehydrogenase: mmsA.
Glycerone phosphate => D-Glyceraldehyde 3-phosphate. D-Glyceraldehyde 3-phosphate <=> Glycerone phosphate (R01015, EC 5.3.1.1). Catalysed by triosephosphate isomerase (TIM): CCZ27_10315.
myo-Inositol 4-phosphate => myo-Inositol. myo-Inositol 4-phosphate + H2O <=> myo-Inositol + Orthophosphate (R01186, EC 3.1.3.25). Catalysed by myo-inositol-1(or 4)-monophosphatase: CCZ27_08385, CCZ27_13820.

This pathway is Inositol phosphate metabolism - Thauera sinica.
KEGG pathway thk00562
Class: Metabolism > Carbohydrate metabolism
